Pathway: Naphthalene degradation - Shinella sp. HZN7
KEGG pathway shz00626
Organism: Shinella sp. HZN7 (Prokaryotes > Bacteria > Alphaproteobacteria > Shinella)
Genes are placed on KEGG's reference pathway by orthology. The organism may not use every step.
Class: Metabolism > Xenobiotics biodegradation and metabolism

[Reactions]
Naphthalene => cis-1,2-Dihydronaphthalene-1,2-diol. Naphthalene + Oxygen + NADH + H+ <=> cis-1,2-Dihydronaphthalene-1,2-diol + NAD+ (R02968, EC 1.14.12.12). Catalysed by naphthalene 1,2-dioxygenase ferredoxin reductase component: shn_02370.
Salicylate => 2,5-Dihydroxybenzoate. Salicylate + NADH + Oxygen + H+ <=> 2,5-Dihydroxybenzoate + NAD+ + H2O (R07709, EC 1.14.13.172). Catalysed by naphthalene 1,2-dioxygenase ferredoxin reductase component: shn_02370.
Salicylate => 2,5-Dihydroxybenzoate. Salicylate + NADPH + Oxygen + H+ <=> 2,5-Dihydroxybenzoate + NADP+ + H2O (R07710, EC 1.14.13.172). Catalysed by naphthalene 1,2-dioxygenase ferredoxin reductase component: shn_02370.
1-Methylnaphthalene => cis-1,2-Dihydroxy-1,2-dihydro-8-methylnaphthalene. 1-Methylnaphthalene + Oxygen + NADH + H+ <=> cis-1,2-Dihydroxy-1,2-dihydro-8-methylnaphthalene + NAD+ (R06909, EC 1.14.12.12). Catalysed by naphthalene 1,2-dioxygenase ferredoxin reductase component: shn_02370.
1-Hydroxymethylnaphthalene => 1-Naphthaldehyde. 1-Hydroxymethylnaphthalene + NAD+ <=> 1-Naphthaldehyde + NADH + H+ (R06917, EC 1.1.1.1). Catalysed by alcohol dehydrogenase: shn_12460; S-(hydroxymethyl)glutathione dehydrogenase / alcohol dehydrogenase: shn_31775, shn_08985; alcohol dehydrogenase, propanol-preferring: shn_20430.
(2-Naphthyl)methanol => 2-Naphthaldehyde. (2-Naphthyl)methanol + NAD+ <=> 2-Naphthaldehyde + NADH + H+ (R06927, EC 1.1.1.1). Catalysed by alcohol dehydrogenase: shn_12460; S-(hydroxymethyl)glutathione dehydrogenase / alcohol dehydrogenase: shn_31775, shn_08985; alcohol dehydrogenase, propanol-preferring: shn_20430.
(2-Naphthyl)methanol => cis-1,2-Dihydroxy-1,2-dihydro-7-hydroxymethylnaphthalene. (2-Naphthyl)methanol + Oxygen + NADH + H+ <=> cis-1,2-Dihydroxy-1,2-dihydro-7-hydroxymethylnaphthalene + NAD+ (R06930, EC 1.14.12.12). Catalysed by naphthalene 1,2-dioxygenase ferredoxin reductase component: shn_02370.
2-Methylnaphthalene => cis-1,2-Dihydroxy-1,2-dihydro-7-methylnaphthalene. 2-Methylnaphthalene + Oxygen + NADH + H+ <=> cis-1,2-Dihydroxy-1,2-dihydro-7-methylnaphthalene + NAD+ (R06937, EC 1.14.12.12). Catalysed by naphthalene 1,2-dioxygenase ferredoxin reductase component: shn_02370.
